Clusters of the STRING functional association network
Organism: Salmonella enterica subsp. enterica serovar Typhimurium str. LT2

Mixed, incl. AhpD-like, and Von Willebrand factor, type A: yciW, yfbK, yqaA, yqaB, ygbE, STM3277, STM3278, yhiP, yijF, yjgN
Mixed, incl. AhpD-like, and Von Willebrand factor, type A: yciW, yfbK, yqaA, yqaB, yhiP
mRNA catabolic process, and mRNA processing: pcnB, rne, rnb, pnp, rhlB
Mostly uncharacterized, incl. Glucan biosynthetic process, and AsmA: ampE, aroM, ybaE, fepE, ycaD, ycaM, yccR, mdoC, mdoG, mdoH, ycfJ, mipA, STM1288, ydjM, ydiM, ydbL, ynbE, ydbH, ycjI, yebS, STM1849, yeeA, asmA, setB, yfaO, STM2475, ypfG, yffH, sseB-2, csiE, ygaC, iap, yghW, yhbP, nlp, yhdP, yhfC, STM3599, yhjD, yhjE, yhjG, yiaH, yicH, yjfP, yjgG, yjgK, mdoB
Mostly uncharacterized, incl. Glucan biosynthetic process, and AsmA: ampE, aroM, ybaE, fepE, yccR, mdoC, mdoG, mdoH, ycfJ, ydjM, ydiM, ydbL, ynbE, ydbH, ycjI, yebS, STM1849, yeeA, asmA, yfaO, STM2475, ypfG, yffH, sseB-2, csiE, ygaC, iap, yhdP, yhfC, STM3599, yhjD, yhjE, yhjG, yiaH, yicH, yjfP, mdoB
Mixed, incl. Glucan biosynthetic process, and Metalloexopeptidase activity: ampE, aroM, ybaE, fepE, yccR, mdoC, mdoG, mdoH, ycfJ, ydjM, ydiM, ycjI, yebS, STM1849, yeeA, yfaO, STM2475, ypfG, yffH, sseB-2, csiE, ygaC, iap, yhfC, STM3599, yiaH, yjfP, mdoB
Mixed, incl. Glucan biosynthetic process, and Metalloexopeptidase activity: ampE, aroM, ybaE, yccR, mdoC, mdoG, mdoH, ydjM, ydiM, ycjI, yebS, STM1849, yeeA, sseB-2, csiE, iap, yhfC, STM3599, yiaH, yjfP, mdoB
Mixed, incl. Glucan biosynthetic process, and Anaerobic c4-dicarboxylate membrane transporter: ampE, aroM, ybaE, mdoC, mdoG, mdoH, ydjM, ydiM, yeeA, sseB-2, csiE, iap, yhfC, STM3599, yiaH, mdoB
Mixed, incl. Glucan biosynthetic process, and Acyltransferase family: ampE, aroM, ybaE, mdoC, mdoG, mdoH, sseB-2, iap, yhfC, yiaH, mdoB
Mixed, incl. Acyltransferase family, and Sugar transport-related sRNA regulator N-term: aroM, ybaE, sseB-2, iap, yiaH
Mixed, incl. MlaD protein, and Dienelactone hydrolase family: yccR, ycjI, yebS, STM1849, yjfP
Mixed, incl. dUTP diphosphatase activity, and Nucleoside diphosphate pyrophosphatase: fepE, ycfJ, yfaO, STM2475, ypfG, yffH, ygaC
Mixed, incl. AsmA, and AsmA-like C-terminal region: ydbL, ynbE, ydbH, asmA, yhdP, yhjG, yicH
Mixed, incl. Molecular adaptor activity, and Winged helix-turn-helix DNA-binding: ycaD, ycaM, mipA, STM1288, yhbP, nlp
Mostly uncharacterized, incl. Autotransporter beta-domain, and Transition metal ion homeostasis: thrL, yaiU, STM0381, STM0556, STM0557, apeE, STM1331, rfc, ydcY, srfA, srfB, srfC, ydcG, STM1623, STM1624, STM2138, STM2551, STM2552, STM3036, STM3098, bfr, bfd, fpr, yjbE, yjbF, yjbG, yjbH, yjbA, ecnR
Mostly uncharacterized, incl. Autotransporter beta-domain, and Response to cobalt ion: yaiU, STM0381, STM0556, apeE, ydcY, srfA, srfB, srfC, STM2551, STM2552, STM3036, STM3098, fpr, yjbE, yjbF, yjbG, yjbH, yjbA, ecnR
Mixed, incl. Autotransporter beta-domain, and Response to cobalt ion: yaiU, STM0381, STM0556, apeE, srfA, srfB, srfC, STM2551, STM2552, STM3098, ecnR
Mixed, incl. Autotransporter, pectate lyase C-like domain superfamily, and Helix_turn_helix, Lux Regulon: yaiU, srfA, srfB, srfC, ecnR
RNA helicase activity, and Helicase-associated domain: hrpB, hrpA, dbpA, srmB, deaD, ppiA
Mixed, incl. Cellular response to phosphate starvation, and Papain-like cysteine peptidase superfamily: STM3036, yjbE, yjbF, yjbG, yjbH, yjbA
Mixed, incl. Ferritin-like domain, and Tir chaperone protein (CesT) family: thrL, STM0557, STM1331, rfc, ydcG, STM1623, STM1624, STM2138, bfr, bfd
Mixed, incl. Ferritin-like domain, and Glucan biosynthesis protein MdoG/MdoD: ydcG, STM1623, STM1624, bfr, bfd
Mixed, incl. O-Antigen nucleotide sugar biosynthesis, and Enterobacterial common antigen metabolic process: udg, rfbP, rfbK, rfbM, rfbN, rfbU, rfbV, rfbX, rfbJ, rfbH, rfbG, rfbF, rfbI-2, rfbC, rfbA, rfbD, rfbB, galF, wcaM, wcaL, wcaK, wzxC, wcaJ, wcaI, wcaH, wcaG, gmd, wcaF, wcaE, wcaD, wcaC, wcaB, wcaA, wzc, wzb, wza, rfe, wzzE, wecB, wecC, rffG, rffH, wecD, wecE, wzxE, wecF-2, wecF, wecG, yifK
Mixed, incl. O antigen metabolic process, and Extracellular polysaccharide metabolic process: udg, rfbP, rfbK, rfbM, rfbN, rfbU, rfbV, rfbX, rfbJ, rfbH, rfbG, rfbF, rfbI-2, rfbC, rfbA, rfbD, rfbB, galF, wcaM, wcaL, wcaK, wzxC, wcaJ, wcaI, wcaH, wcaG, gmd, wcaF, wcaE, wcaD, wcaC, wcaB, wcaA, wzc, wzb, wza, rffG, rffH
O antigen metabolic process: udg, rfbP, rfbK, rfbM, rfbN, rfbU, rfbV, rfbX, rfbJ, rfbH, rfbG, rfbF, rfbI-2, rfbC, rfbA, rfbD, rfbB, galF, rffG, rffH
O antigen metabolic process: rfbP, rfbK, rfbM, rfbN, rfbU, rfbV, rfbX, rfbJ, rfbH, rfbG, rfbF, rfbI-2
O antigen metabolic process: rfbJ, rfbH, rfbG, rfbF, rfbI-2
O antigen metabolic process: rfbP, rfbK, rfbM, rfbN, rfbU
Polyketide sugar unit biosynthesis: rfbC, rfbA, rfbD, rfbB, rffG, rffH
Mixed, incl. Exopolysaccharide synthesis, and Glycosyltransferase subfamily 4-like, N-terminal domain: wcaM, wcaL, wcaK, wzxC, wcaJ, wcaI, wcaH, wcaG, gmd, wcaF, wcaE, wcaD, wcaC, wcaB, wcaA, wzc, wzb, wza
Mixed, incl. Exopolysaccharide synthesis, and NADP+ binding: wcaJ, wcaI, wcaG, gmd, wcaF, wcaE, wcaD, wcaC, wcaB, wcaA, wzc, wzb, wza
Serine O-acetyltransferase, and Glycosyl transferase family 2: wcaE, wcaD, wcaC, wcaB, wcaA
Enterobacterial common antigen metabolic process: rfe, wzzE, wecB, wecC, wecD, wecE, wzxE, wecF-2, wecF, wecG
Enterobacterial common antigen metabolic process: wecD, wecE, wzxE, wecF-2, wecF
Enterobacterial common antigen metabolic process: rfe, wzzE, wecB, wecC, wecG
Lipopolysaccharide core region metabolic process: yaeD, ghmA, rfaE, rfaD, rfaF, rfaC, rfaL, rfaK, rfaZ, rfaY, rfaJ, rfaI, rfaB, yibR, rfaP, rfaG, rfaQ
Lipopolysaccharide core region metabolic process: rfaL, rfaK, rfaZ, rfaY, rfaJ, rfaI, rfaB, yibR, rfaP, rfaG, rfaQ
Glycosyl transferase family 8, and Glycosyltransferase Family 4: rfaJ, rfaI, rfaB, rfaP, rfaG, rfaQ
ADP-L-glycero-beta-D-manno-heptose metabolic process, and Glycosyltransferase family 9 (heptosyltransferase): yaeD, ghmA, rfaE, rfaD, rfaF, rfaC
Mixed, incl. RNA methylation, and Pseudouridine synthesis: apaH, apaG, ksgA, rlpA, ybeA, ybeB, cmk, rluC, cedA, yciL, pth, ychF, yebU, rsuA, mnmC, engA, trmJ, yfiC, yfiH, rluD, ygbO, ygcA, ygdE, ygdD, yggH, yraL, ftsJ, yhbZ, sun, yhhF, yhhL, yibK, gmk, spoT, spoU, recG, trmE, gidB, gidA, yihA, yjfH, rsmC, lasT
